# Cell wall organisation > cutin and suberin > cuticular lipid formation > alkane-forming pathway > CER1-CER3 alkane-forming complex

Organism: Setaria viridis
Source: MapMan bin assignment (PLAZA 5.0)

Cell wall organisation > cutin and suberin > cuticular lipid formation > alkane-forming pathway > CER1-CER3 alkane-forming complex > aldehyde decarbonylase component CER1 (4):
- LOC117841046 (very-long-chain aldehyde decarbonylase GL1-5)
- LOC117848300 (very-long-chain aldehyde decarbonylase GL1-6)
- LOC117863027 (very-long-chain aldehyde decarbonylase GL1-4)
- LOC117863265 (very-long-chain aldehyde decarbonylase GL1-7)

Cell wall organisation > cutin and suberin > cuticular lipid formation > alkane-forming pathway > CER1-CER3 alkane-forming complex > aldehyde-generating component CER3 (4):
LOC117842160, LOC117850780, LOC117851229, LOC117859819

Cell wall organisation > cutin and suberin > cuticular lipid formation > alkane-forming pathway > CER1-CER3 alkane-forming complex > electron supply module (8):
- LOC117835124 (cytochrome b5)
- LOC117840357 (cytochrome b5)
- LOC117847537 (NADH--cytochrome b5 reductase 1)
- LOC117848482 (uncharacterized LOC117848482)
- LOC117849803 (cytochrome b5)
- LOC117855236 (cytochrome b5)
- LOC117857351 (NADH--cytochrome b5 reductase 1)
- LOC117864592 (cytochrome b5)

Identifier: 21.9.1.7.1
Parent bin: Cell wall organisation > cutin and suberin > cuticular lipid formation > alkane-forming pathway
Child terms with annotated genes: Cell wall organisation > cutin and suberin > cuticular lipid formation > alkane-forming pathway > CER1-CER3 alkane-forming complex > aldehyde decarbonylase component CER1 (4); Cell wall organisation > cutin and suberin > cuticular lipid formation > alkane-forming pathway > CER1-CER3 alkane-forming complex > aldehyde-generating component CER3 (4); Cell wall organisation > cutin and suberin > cuticular lipid formation > alkane-forming pathway > CER1-CER3 alkane-forming complex > electron supply module (8)
